Regulon: Zpz_sc01003.1.g00220.1.sm.mkhc targets
Species: Zoysia pacifica
Database: PlantRegMap
Method: promoter motif matches that lie in conserved elements or pass the FunTFBS conservation filter

Targets with a functional binding site (FunTFBS) (58):
Zpz_sc00001.1.g01210.1.am.mk, Zpz_sc00001.1.g01840.1.sm.mkhc, Zpz_sc00012.1.g00420.1.am.mk, Zpz_sc00029.1.g00990.1.sm.mk, Zpz_sc00031.1.g01100.1.am.mkhc, Zpz_sc00031.1.g01110.1.am.mk, Zpz_sc00043.1.g00130.1.sm.mkhc, Zpz_sc00056.1.g00110.1.am.mk, Zpz_sc00084.1.g00130.1.am.mk, Zpz_sc00091.1.g00570.1.sm.mk, Zpz_sc00097.1.g00680.1.sm.mk, Zpz_sc00126.1.g00230.1.sm.mk, Zpz_sc00147.1.g00110.1.am.mk, Zpz_sc00176.1.g00160.1.am.mkhc, Zpz_sc00179.1.g00210.1.am.mk, Zpz_sc00227.1.g00330.1.am.mk, Zpz_sc00227.1.g00340.1.am.mk, Zpz_sc00245.1.g00020.1.am.mk, Zpz_sc00246.1.g00550.1.sm.mk, Zpz_sc00261.1.g00570.1.sm.mkhc, Zpz_sc00277.1.g00180.1.am.mk, Zpz_sc00352.1.g00180.1.am.mk, Zpz_sc00369.1.g00090.1.am.mk, Zpz_sc00437.1.g00010.1.am.mk, Zpz_sc00498.1.g00100.1.sm.mkhc,
Zpz_sc00547.1.g00200.1.am.mk, Zpz_sc00559.1.g00040.1.am.mk, Zpz_sc00560.1.g00010.1.am.mk, Zpz_sc00564.1.g00080.1.am.mk, Zpz_sc00564.1.g00090.1.am.mk, Zpz_sc00756.1.g00120.1.am.mk, Zpz_sc00802.1.g00090.1.sm.mkhc, Zpz_sc00837.1.g00010.1.am.mk, Zpz_sc00837.1.g00020.1.sm.mk, Zpz_sc00983.1.g00030.1.am.mk, Zpz_sc01041.1.g00160.1.am.mkhc, Zpz_sc01176.1.g00110.1.am.mk, Zpz_sc01185.1.g00160.1.am.mk, Zpz_sc01187.1.g00070.1.am.mkhc, Zpz_sc01292.1.g00140.1.sm.mkhc, Zpz_sc01481.1.g00010.1.am.mk, Zpz_sc01486.1.g00030.1.sm.mkhc, Zpz_sc01515.1.g00120.1.sm.mk, Zpz_sc01660.1.g00080.1.sm.mkhc, Zpz_sc01857.1.g00070.1.am.mk, Zpz_sc01878.1.g00050.1.sm.mk, Zpz_sc01922.1.g00050.1.am.mk, Zpz_sc01987.1.g00060.1.sm.mkhc, Zpz_sc02105.1.g00040.1.am.mk, Zpz_sc02197.1.g00010.1.am.mk,
Zpz_sc02197.1.g00020.1.am.mk, Zpz_sc02384.1.g00030.1.am.mk, Zpz_sc02577.1.g00140.1.sm.mkhc, Zpz_sc02811.1.g00040.1.am.mk, Zpz_sc02982.1.g00020.1.sm.mkhc, Zpz_sc03188.1.g00010.1.am.mk, Zpz_sc03479.1.g00010.1.am.mk, Zpz_sc04050.1.g00070.1.am.mk

Targets with a motif in a conserved element (101):
Zpz_sc00001.1.g02090.1.am.mk Zpz_sc00002.1.g00360.1.sm.mkhc Zpz_sc00004.1.g01090.1.sm.mk Zpz_sc00013.1.g00130.1.am.mk Zpz_sc00013.1.g00140.1.sm.mk Zpz_sc00029.1.g01070.1.am.mk Zpz_sc00030.1.g00620.1.sm.mkhc Zpz_sc00032.1.g00470.1.am.mk Zpz_sc00060.1.g00890.1.am.mk Zpz_sc00080.1.g00190.1.sm.mk Zpz_sc00107.1.g00420.1.sm.mkhc Zpz_sc00110.1.g00250.1.am.mk Zpz_sc00110.1.g00330.1.sm.mk Zpz_sc00118.1.g00200.1.am.mk Zpz_sc00124.1.g00200.1.sm.mkhc Zpz_sc00127.1.g00240.1.sm.mk Zpz_sc00146.1.g00520.1.am.mk Zpz_sc00165.1.g00080.1.sm.mk Zpz_sc00188.1.g00220.1.sm.mkhc Zpz_sc00237.1.g00540.1.am.mk Zpz_sc00261.1.g00340.1.am.mk Zpz_sc00267.1.g00040.1.am.mk Zpz_sc00294.1.g00180.1.sm.mkhc Zpz_sc00371.1.g00250.1.am.mk Zpz_sc00375.1.g00250.1.am.mk
Zpz_sc00388.1.g00020.1.am.mk Zpz_sc00388.1.g00030.1.sm.mk Zpz_sc00389.1.g00060.1.sm.mk Zpz_sc00398.1.g00150.1.sm.mkhc Zpz_sc00421.1.g00010.1.sm.mk Zpz_sc00471.1.g00200.1.sm.mk Zpz_sc00479.1.g00070.1.sm.mk Zpz_sc00541.1.g00080.1.sm.mkhc Zpz_sc00588.1.g00190.1.am.mk Zpz_sc00591.1.g00110.1.sm.mk Zpz_sc00595.1.g00070.1.sm.mk Zpz_sc00632.1.g00170.1.am.mk Zpz_sc00643.1.g00170.1.sm.mkhc Zpz_sc00650.1.g00270.1.sm.mk Zpz_sc00666.1.g00050.1.am.mk Zpz_sc00684.1.g00020.1.am.mk Zpz_sc00726.1.g00020.1.sm.mk Zpz_sc00764.1.g00320.1.am.mk Zpz_sc00811.1.g00080.1.am.mk Zpz_sc00818.1.g00120.1.sm.mkhc Zpz_sc00850.1.g00050.1.am.mk Zpz_sc00865.1.g00230.1.sm.mk Zpz_sc00878.1.g00100.1.sm.mk Zpz_sc00889.1.g00110.1.sm.mk Zpz_sc00915.1.g00160.1.sm.mkhc
Zpz_sc00931.1.g00190.1.am.mk Zpz_sc00950.1.g00190.1.am.mk Zpz_sc00976.1.g00030.1.am.mk Zpz_sc00976.1.g00040.1.sm.mkhc Zpz_sc00995.1.g00090.1.am.mk Zpz_sc01057.1.g00070.1.sm.mkhc Zpz_sc01058.1.g00100.1.sm.mk Zpz_sc01154.1.g00210.1.am.mk Zpz_sc01176.1.g00150.1.sm.mkhc Zpz_sc01248.1.g00080.1.sm.mkhc Zpz_sc01248.1.g00120.1.sm.mk Zpz_sc01278.1.g00030.1.sm.mkhc Zpz_sc01373.1.g00040.1.es.mkhc Zpz_sc01446.1.g00130.1.am.mk Zpz_sc01504.1.g00100.1.sm.mkhc Zpz_sc01670.1.g00070.1.sm.mk Zpz_sc01759.1.g00100.1.am.mk Zpz_sc01792.1.g00060.1.sm.mk Zpz_sc01844.1.g00060.1.sm.mk Zpz_sc01860.1.g00080.1.am.mk Zpz_sc01866.1.g00010.1.sm.mkhc Zpz_sc01890.1.g00100.1.am.mk Zpz_sc02229.1.g00110.1.am.mk Zpz_sc02254.1.g00080.1.am.mkhc Zpz_sc02263.1.g00050.1.am.mk
Zpz_sc02271.1.g00080.1.am.mk Zpz_sc02335.1.g00060.1.am.mk Zpz_sc02356.1.g00020.1.am.mk Zpz_sc02377.1.g00070.1.am.mk Zpz_sc02570.1.g00030.1.sm.mk Zpz_sc02630.1.g00010.1.sm.mkhc Zpz_sc02764.1.g00030.1.am.mk Zpz_sc02804.1.g00010.1.es.mkhc Zpz_sc02891.1.g00060.1.am.mk Zpz_sc02951.1.g00050.1.sm.mk Zpz_sc02953.1.g00110.1.am.mk Zpz_sc02978.1.g00090.1.am.mk Zpz_sc03059.1.g00020.1.am.mk Zpz_sc03134.1.g00050.1.sm.mkhc Zpz_sc03144.1.g00040.1.am.mk Zpz_sc03412.1.g00060.1.am.mkhc Zpz_sc03517.1.g00050.1.am.mk Zpz_sc03583.1.g00030.1.sm.mk Zpz_sc03583.1.g00040.1.am.mkhc Zpz_sc03601.1.g00060.1.sm.mk Zpz_sc03679.1.g00020.1.am.mk Zpz_sc03840.1.g00020.1.am.mk Zpz_sc04357.1.g00050.1.am.mk Zpz_sc04618.1.g00020.1.am.mk Zpz_sc04960.1.g00010.1.sm.mk
Zpz_sc05125.1.g00010.1.am.mk
